Carbapenem biosynthesis - Sphingopyxis granuli
KEGG pathway sgi00332
Organism: Sphingopyxis granuli (Prokaryotes > Bacteria > Alphaproteobacteria > Sphingopyxis)
Derived from the reference map by orthology, which does not show that the pathway is active here.
Class: Metabolism > Biosynthesis of other secondary metabolites

## Reactions
- L-Glutamate => L-Glutamyl 5-phosphate. ATP + L-Glutamate <=> ADP + L-Glutamyl 5-phosphate (R00239, EC 2.7.2.11). Catalysed by glutamate 5-kinase: proB (SGRAN_0943).
- L-Glutamyl 5-phosphate => L-Glutamate 5-semialdehyde. L-Glutamate 5-semialdehyde + Orthophosphate + NADP+ <=> L-Glutamyl 5-phosphate + NADPH + H+ (R03313, EC 1.2.1.41). Catalysed by glutamate-5-semialdehyde dehydrogenase: proA (SGRAN_0790).
